Transport, extracellular in Carnobacterium maltaromaticum ATCC 35586
Subsystem of AGORA2 Carnobacterium maltaromaticum ATCC 35586, a genome-scale metabolic model of Carnobacterium maltaromaticum ATCC 35586, version 2.01. It holds 140 reactions and 182 genes.

1. 5-Fluorouracil transport via Faciliated Diffusion (5FURAt)
   5-Fluorouracil [extracellular space] <-> 5-Fluorouracil [cytosol]

2. Acetaldehyde Reversible Transport (ACALDt)
   Acetaldehyde [extracellular space] <-> Acetaldehyde [cytosol]

3. N-Acetyl-D-glucosamine transport via PEP:Pyr PTS (ACGApts), EC 2.7.1.69
   N-acetyl-D-glucosamine [extracellular space] + Phosphoenolpyruvate [cytosol] -> N-acetyl-D-glucosamine 6-phosphate(2-) [cytosol] + Pyruvate [cytosol]
   Genes: unknown gene and KQG_RS0103640 and (KQG_RS0102265 or KQG_RS0111765) and (KQG_RS0102265 or KQG_RS0111765)

4. acetate transporter (ACtr)
   Acetate [extracellular space] <-> Acetate [cytosol]

5. 2-oxoglutarate reversible transport via symport (AKGt2r)
   2-Oxoglutarate [extracellular space] + H+ [extracellular space] <-> 2-Oxoglutarate [cytosol] + H+ [cytosol]
   Genes: KQG_RS0110060

6. L-alanyl-L-aspartate transport via ABC system (ALAASPabc)
   L-alanyl-L-aspartate [extracellular space] + ATP [cytosol] + H2O [cytosol] -> ADP [cytosol] + L-alanyl-L-aspartate [cytosol] + H+ [cytosol] + phosphate [cytosol]
   Genes: KQG_RS0103780 or (KQG_RS0116240 or KQG_RS0103770 or KQG_RS18215) or KQG_RS0103775 or (KQG_RS0104535 or KQG_RS0107285 or KQG_RS0113155 or KQG_RS0102770 or KQG_RS0114295 or KQG_RS0111245 or KQG_RS0107280)

7. L-alanyl-L-glutamine transport via ABC system (ALAGLNabc)
   L-alanyl-L-glutamine [extracellular space] + ATP [cytosol] + H2O [cytosol] -> ADP [cytosol] + L-alanyl-L-glutamine [cytosol] + H+ [cytosol] + phosphate [cytosol]
   Genes: KQG_RS0103780 or (KQG_RS18215 or KQG_RS0103770 or KQG_RS0116240) or KQG_RS0103775 or (KQG_RS0111245 or KQG_RS0107280 or KQG_RS0107285 or KQG_RS0104535 or KQG_RS0113155 or KQG_RS0114295 or KQG_RS0102770)

8. L-alanyl-L-glutamate transport via ABC system (ALAGLUabc)
   L-alanyl-L-glutamate [extracellular space] + ATP [cytosol] + H2O [cytosol] -> ADP [cytosol] + L-alanyl-L-glutamate [cytosol] + H+ [cytosol] + phosphate [cytosol]
   Genes: KQG_RS0103780 or (KQG_RS0116240 or KQG_RS0103770 or KQG_RS18215) or KQG_RS0103775 or (KQG_RS0104535 or KQG_RS0107285 or KQG_RS0114295 or KQG_RS0102770 or KQG_RS0113155 or KQG_RS0107280 or KQG_RS0111245)

9. L-alanylglycine transport via ABC system (ALAGLYabc)
   L-alanylglycine [extracellular space] + ATP [cytosol] + H2O [cytosol] -> ADP [cytosol] + L-alanylglycine [cytosol] + H+ [cytosol] + phosphate [cytosol]
   Genes: KQG_RS0103780 or (KQG_RS0103770 or KQG_RS18215 or KQG_RS0116240) or KQG_RS0103775 or (KQG_RS0104535 or KQG_RS0107285 or KQG_RS0113155 or KQG_RS0114295 or KQG_RS0102770 or KQG_RS0111245 or KQG_RS0107280)

10. L-alanyl-L-histidine transport via ABC system (ALAHISabc)
   L-alanyl-L-histidine [extracellular space] + ATP [cytosol] + H2O [cytosol] -> ADP [cytosol] + L-alanyl-L-histidine [cytosol] + H+ [cytosol] + phosphate [cytosol]
   Genes: KQG_RS0103780 or (KQG_RS18215 or KQG_RS0103770 or KQG_RS0116240) or KQG_RS0103775 or (KQG_RS0107285 or KQG_RS0104535 or KQG_RS0113155 or KQG_RS0114295 or KQG_RS0102770 or KQG_RS0111245 or KQG_RS0107280)

11. L-alanyl-L-leucine transport via ABC system (ALALEUabc)
   L-alanyl-L-leucine [extracellular space] + ATP [cytosol] + H2O [cytosol] -> ADP [cytosol] + L-alanyl-L-leucine [cytosol] + H+ [cytosol] + phosphate [cytosol]
   Genes: KQG_RS0103780 or (KQG_RS0116240 or KQG_RS0103770 or KQG_RS18215) or KQG_RS0103775 or (KQG_RS0111245 or KQG_RS0107280 or KQG_RS0113155 or KQG_RS0114295 or KQG_RS0102770 or KQG_RS0104535 or KQG_RS0107285)

12. L-alanyl-L-threonine transport via ABC system (ALATHRabc)
   L-alanyl-L-threonine [extracellular space] + ATP [cytosol] + H2O [cytosol] -> ADP [cytosol] + L-alanyl-L-threonine [cytosol] + H+ [cytosol] + phosphate [cytosol]
   Genes: KQG_RS0103780 or (KQG_RS0116240 or KQG_RS18215 or KQG_RS0103770) or KQG_RS0103775 or (KQG_RS0107285 or KQG_RS0104535 or KQG_RS0114295 or KQG_RS0102770 or KQG_RS0113155 or KQG_RS0107280 or KQG_RS0111245)

13. Allatoin transport in via proton symport (ALLTNt2r)
   Allantoin [extracellular space] + H+ [extracellular space] <-> Allantoin [cytosol] + H+ [cytosol]
   Genes: KQG_RS0101500

14. arbutin transport via PEP:Pyr PTS (ARBTpts)
   Arbutin [extracellular space] + Phosphoenolpyruvate [cytosol] -> Arbutin 6-phosphate [cytosol] + Pyruvate [cytosol]
   Genes: (KQG_RS0116220 or KQG_RS0109190 or KQG_RS17740 or KQG_RS0104925 or KQG_RS0109405 or KQG_RS17880 or KQG_RS0105455) and (KQG_RS0109190 or KQG_RS0116220 or KQG_RS17880 or KQG_RS0105455 or KQG_RS0109405 or KQG_RS0104925 or KQG_RS17740) and unknown gene and (KQG_RS0116220 or KQG_RS0109190 or KQG_RS0109405 or KQG_RS0104925 or KQG_RS17740 or KQG_RS0105455 or KQG_RS17880) and KQG_RS0103640

15. L-arabinose transport via ABC system (ARBabc), EC 3.6.3.17
   L-arabinose [extracellular space] + ATP [cytosol] + H2O [cytosol] -> ADP [cytosol] + L-arabinose [cytosol] + H+ [cytosol] + phosphate [cytosol]
   Genes: (KQG_RS0103810 and KQG_RS0103800 and KQG_RS0103805) or KQG_RS0117225

16. arsenobetaine transport in via ABC system (ARSENBabc)
   Arsenobetaine [extracellular space] + ATP [cytosol] + H2O [cytosol] -> ADP [cytosol] + Arsenobetaine [cytosol] + H+ [cytosol] + phosphate [cytosol]
   Genes: (KQG_RS0100075 or KQG_RS0105075) and KQG_RS0100070 and unknown gene

17. Biotin transport via ABC system (BTNabc)
   ATP [cytosol] + Biotin [extracellular space] + H2O [cytosol] -> ADP [cytosol] + Biotin [cytosol] + H+ [cytosol] + phosphate [cytosol]
   Genes: KQG_RS0112715

18. Calcium transport via proton antiport, irreversible (CAt4i)
   calcium(2+) [extracellular space] + H+ [cytosol] -> calcium(2+) [cytosol] + H+ [extracellular space]

19. cadmium transport out via ABC system (CD2abc1), EC 3.6.3.3, 3.6.3.46
   ATP [cytosol] + Cadmium [cytosol] + H2O [cytosol] -> ADP [cytosol] + Cadmium [extracellular space] + H+ [cytosol] + phosphate [cytosol]
   Genes: KQG_RS0100115 or KQG_RS0112000 or KQG_RS0101405 or KQG_RS0116735 or KQG_RS0109850 or KQG_RS0111585

20. cellobiose transport via PEPPyr PTS (CELBpts)
   cellobiose [extracellular space] + Phosphoenolpyruvate [cytosol] -> 6-Phospho-beta-D-glucosyl-(1,4)-D-glucose [cytosol] + Pyruvate [cytosol]
   Genes: ((KQG_RS0112860 or KQG_RS0112615 or KQG_RS0105045 or KQG_RS0108285 or KQG_RS0101270 or KQG_RS0111720 or KQG_RS0109450 or KQG_RS0101480 or KQG_RS0116580 or KQG_RS0106615 or KQG_RS0110110 or KQG_RS0109660 or KQG_RS0110125 or KQG_RS0116460 or KQG_RS0116095 or KQG_RS0109825 or KQG_RS0103325 or KQG_RS0105690) and (KQG_RS0110100 or KQG_RS0101290 or KQG_RS0106635)) or (KQG_RS0106630 or KQG_RS0112610 or KQG_RS0106625 or KQG_RS0105685 or KQG_RS0101490 or KQG_RS0106620 or KQG_RS0110105 or KQG_RS0112855)

21. L-cysteinylglycine transport via ABC system (CGLYabc)
   ATP [cytosol] + L-cysteinylglycine [extracellular space] + H2O [cytosol] -> ADP [cytosol] + L-cysteinylglycine [cytosol] + H+ [cytosol] + phosphate [cytosol]
   Genes: KQG_RS0103780 or (KQG_RS0103770 or KQG_RS18215 or KQG_RS0116240) or KQG_RS0103775 or (KQG_RS0111245 or KQG_RS0107280 or KQG_RS0107285 or KQG_RS0104535 or KQG_RS0113155 or KQG_RS0102770 or KQG_RS0114295)

22. choline transport via ABC system (CHLabc)
   ATP [cytosol] + Choline [extracellular space] + H2O [cytosol] -> ADP [cytosol] + Choline [cytosol] + H+ [cytosol] + phosphate [cytosol]
   Genes: KQG_RS0100210 and KQG_RS0100215 and KQG_RS0100205 and KQG_RS0100220

23. Choline ABC transport (CHOLabc)
   ATP [cytosol] + Choline sulfate [extracellular space] + H2O [cytosol] -> ADP [cytosol] + Choline sulfate [cytosol] + H+ [cytosol] + phosphate [cytosol]
   Genes: KQG_RS0100220 and KQG_RS0100210 and KQG_RS0100215 and KQG_RS0100205

24. CO2 Transporter via Diffusion (CO2t)
   CO2 [extracellular space] <-> CO2 [cytosol]

25. cobalt transport in/out via permease (no H+) (COBALTt5)
   Co2+ [cytosol] <-> Co2+ [extracellular space]
   Genes: KQG_RS0109365 or KQG_RS0114975 or KQG_RS0108215

26. L-carnitine transport via ABC system (CRNabc)
   ATP [cytosol] + L-Carnitine [extracellular space] + H2O [cytosol] -> ADP [cytosol] + L-Carnitine [cytosol] + H+ [cytosol] + phosphate [cytosol]
   Genes: KQG_RS0100220 and KQG_RS0100210 and KQG_RS0100205 and KQG_RS0100215

27. Crotono-betaine ABC transport (CTBTabc)
   ATP [cytosol] + crotonobetaine [extracellular space] + H2O [cytosol] -> ADP [cytosol] + crotonobetaine [cytosol] + H+ [cytosol] + phosphate [cytosol]
   Genes: (KQG_RS0100075 or KQG_RS0105075) and unknown gene and KQG_RS0100070

28. M-diaminopimelic acid ABC transport (DAPabc)
   meso-2,6-Diaminoheptanedioate [extracellular space] + ATP [cytosol] + H2O [cytosol] -> meso-2,6-Diaminoheptanedioate [cytosol] + ADP [cytosol] + H+ [cytosol] + phosphate [cytosol]

29. Fatty acid (dodecanoate) transport via facilitated irreversible diffusion (DDCAt)
   laurate [extracellular space] <-> laurate [cytosol]

30. Dextrin uptake via ABC transporter (DEXTRINabc)
   ATP [cytosol] + Dextrin [extracellular space] + H2O [cytosol] -> ADP [cytosol] + Dextrin [cytosol] + H+ [cytosol] + phosphate [cytosol]

31. Gemcitabine (2,2-difluorodeoxycytidine) Purine nucleoside ABC transporter (DFDCYTDabc)
   ATP [cytosol] + Gemcitabine [extracellular space] + H2O [cytosol] -> ADP [cytosol] + Gemcitabine [cytosol] + H+ [cytosol] + phosphate [cytosol]
   Genes: 1087479.3.1095_23.peg or 1087479.3.1096_24.peg or 1087479.3.1097_25.peg

32. 2,2-Difluorodeoxyuridine export (DFDURIte)
   2,2-Difluorodeoxyuridine [cytosol] -> 2,2-Difluorodeoxyuridine [extracellular space]
   Genes: 1087479.3.1095_23.peg or 1087479.3.1096_24.peg or 1087479.3.1097_25.peg

33. Deoxyribose transport via ABC system (DRIBabc)
   ATP [cytosol] + 2-deoxy-D-ribose [extracellular space] + H2O [cytosol] -> ADP [cytosol] + 2-deoxy-D-ribose [cytosol] + H+ [cytosol] + phosphate [cytosol]
   Genes: KQG_RS0105545 and KQG_RS0105555 and KQG_RS0105560 and KQG_RS0105550

34. D-Lactate Transport via Proton Symport (D_LACt2)
   H+ [extracellular space] + D-lactate [extracellular space] <-> H+ [cytosol] + D-lactate [cytosol]

35. Ethanolamine transport in via proton symport (ETHAt2)
   Ethanolamine [extracellular space] + H+ [extracellular space] -> Ethanolamine [cytosol] + H+ [cytosol]
   Genes: KQG_RS0114260

36. ethanol reversible transport via proton symport (ETOHt2r)
   Ethanol [extracellular space] + H+ [extracellular space] <-> Ethanol [cytosol] + H+ [cytosol]

37. 5-fluorocytosine transport via Faciliated Diffusion (FCSNt)
   5-Fluorocytosine [extracellular space] <-> 5-Fluorocytosine [cytosol]

38. iron (II) transport via ABC system (FE2abc)
   ATP [cytosol] + Fe2+ [extracellular space] + H2O [cytosol] -> ADP [cytosol] + Fe2+ [cytosol] + H+ [cytosol] + phosphate [cytosol]
   Genes: KQG_RS0113025

39. iron (III) transport via ABC system (FE3abc), EC 3.6.3.30
   ATP [cytosol] + Fe3+ [extracellular space] + H2O [cytosol] -> ADP [cytosol] + Fe3+ [cytosol] + H+ [cytosol] + phosphate [cytosol]

40. Ferrichrome transport via ABC module (FECRMabc)
   ATP [cytosol] + Ferrichrome [extracellular space] + H2O [cytosol] -> ADP [cytosol] + Ferrichrome [cytosol] + H+ [cytosol] + phosphate [cytosol]
   Genes: (KQG_RS0102785 and KQG_RS0102795 and unknown gene) or ((KQG_RS0113695 or KQG_RS0110215) and unknown genes

41. Folate Transport via Proton Symport (FOLt)
   Folate [extracellular space] + H+ [extracellular space] <-> Folate [cytosol] + H+ [cytosol]

42. formate transport in via proton symport (FORt2r)
   Formate [extracellular space] + H+ [extracellular space] <-> Formate [cytosol] + H+ [cytosol]
   Genes: KQG_RS0105330

43. D-fructose transport via PEP:Pyr PTS (FRUpts)
   D-Fructose [extracellular space] + Phosphoenolpyruvate [cytosol] -> D-Fructose 1-phosphate [cytosol] + Pyruvate [cytosol]
   Genes: KQG_RS0103640 and (KQG_RS0110135 or KQG_RS0111020) and unknown gene and (KQG_RS0110045 or KQG_RS0110135 or KQG_RS0111020) and (KQG_RS0111020 or KQG_RS0110135 or KQG_RS0110040)

44. Galactitol transport via PEP:Pyr PTS (GALTpts)
   galactitol [extracellular space] + Phosphoenolpyruvate [cytosol] -> Galactitol 1-phosphate [cytosol] + Pyruvate [cytosol]
   Genes: unknown genes and KQG_RS0103640

45. D-galactose transport via ABC system (GALabc), EC 3.6.3.17
   ATP [cytosol] + D-Galactose [extracellular space] + H2O [cytosol] -> ADP [cytosol] + D-Galactose [cytosol] + H+ [cytosol] + phosphate [cytosol]

46. D-glucosamine transport via PEP:Pyr PTS (GAMpts)
   D-Glucosamine [extracellular space] + Phosphoenolpyruvate [cytosol] -> D-Glucosamine 6-phosphate [cytosol] + Pyruvate [cytosol]
   Genes: KQG_RS0103640 and unknown gene

47. gbbtn[c] ABC transport (GBBTNabc)
   ATP [cytosol] + gamma-butyrobetaine [extracellular space] + H2O [cytosol] -> ADP [cytosol] + gamma-butyrobetaine [cytosol] + H+ [cytosol] + phosphate [cytosol]
   Genes: KQG_RS0100070 and unknown gene and (KQG_RS0105075 or KQG_RS0100075)

48. D-gluconate transport via proton symport, reversible (GLCNt2r)
   D-gluconate [extracellular space] + H+ [extracellular space] <-> D-gluconate [cytosol] + H+ [cytosol]
   Genes: KQG_RS0115865

49. D-glucose transport via ABC system (GLCabc), EC 3.6.3.17
   ATP [cytosol] + D-glucose [extracellular space] + H2O [cytosol] -> ADP [cytosol] + D-glucose [cytosol] + H+ [cytosol] + phosphate [cytosol]
   Genes: (KQG_RS0103805 and KQG_RS0103800 and KQG_RS0103810) or KQG_RS0117225

50. D-glucose transport via PEP:Pyr PTS (GLCpts)
   D-glucose [extracellular space] + Phosphoenolpyruvate [cytosol] -> D-Glucose 6-phosphate [cytosol] + Pyruvate [cytosol]
   Genes: unknown genes and KQG_RS0103640) or ((KQG_RS0117535 or KQG_RS0111745) and (KQG_RS0111745 or KQG_RS0117535))

51. L-glutamine transport via ABC system (GLNabc), EC 3.6.3.21
   ATP [cytosol] + L-glutamine [extracellular space] + H2O [cytosol] -> ADP [cytosol] + L-glutamine [cytosol] + H+ [cytosol] + phosphate [cytosol]
   Genes: KQG_RS0115810 and KQG_RS0105090 and unknown gene

52. 4-aminobutyrate/glutamate antiport (GLUABUTt7)
   4-Aminobutanoate [cytosol] + L-glutamate [extracellular space] <-> 4-Aminobutanoate [extracellular space] + L-glutamate [cytosol]
   Genes: KQG_RS0117465

53. Na+/glutamate symport (reversible) (GLUt4r)
   L-glutamate [extracellular space] + Sodium [extracellular space] <-> L-glutamate [cytosol] + Sodium [cytosol]
   Genes: KQG_RS0102295 or KQG_RS0104225

54. Glycyl-L-asparagine transport via ABC system (GLYASNabc)
   ATP [cytosol] + Glycyl-L-asparagine [extracellular space] + H2O [cytosol] -> ADP [cytosol] + Glycyl-L-asparagine [cytosol] + H+ [cytosol] + phosphate [cytosol]
   Genes: KQG_RS0103780 or (KQG_RS0103770 or KQG_RS18215 or KQG_RS0116240) or KQG_RS0103775 or (KQG_RS0107280 or KQG_RS0111245 or KQG_RS0104535 or KQG_RS0107285 or KQG_RS0114295 or KQG_RS0102770 or KQG_RS0113155)

55. Glycyl-L-aspartate transport via ABC system (GLYASPabc)
   ATP [cytosol] + Glycyl-L-aspartate [extracellular space] + H2O [cytosol] -> ADP [cytosol] + Glycyl-L-aspartate [cytosol] + H+ [cytosol] + phosphate [cytosol]
   Genes: KQG_RS0103780 or (KQG_RS18215 or KQG_RS0103770 or KQG_RS0116240) or KQG_RS0103775 or (KQG_RS0114295 or KQG_RS0102770 or KQG_RS0113155 or KQG_RS0104535 or KQG_RS0107285 or KQG_RS0107280 or KQG_RS0111245)

56. Glycine betaine transport via ABC system (GLYBabc)
   ATP [cytosol] + glycine betaine [extracellular space] + H2O [cytosol] -> ADP [cytosol] + glycine betaine [cytosol] + H+ [cytosol] + phosphate [cytosol]
   Genes: ((KQG_RS0105075 or KQG_RS0100075) and unknown gene and KQG_RS0100070) or KQG_RS0105070 or (KQG_RS0105075 or KQG_RS0100075)

57. sn-Glycerol 3-phosphate transport via ABC system (GLYC3Pabc), EC 3.6.3.20
   ATP [cytosol] + Glycerol 3-phosphate [extracellular space] + H2O [cytosol] -> ADP [cytosol] + Glycerol 3-phosphate [cytosol] + H+ [cytosol] + phosphate [cytosol]
   Genes: KQG_RS0110065 or KQG_RS0110080 or KQG_RS0110075 or KQG_RS0110070

58. Gly-Cys ABC transporter (GLYCYSabc)
   ATP [cytosol] + Gly-Cys [extracellular space] + H2O [cytosol] -> ADP [cytosol] + Gly-Cys [cytosol] + H+ [cytosol] + phosphate [cytosol]
   Genes: KQG_RS0103780 or (KQG_RS0116240 or KQG_RS0103770 or KQG_RS18215) or KQG_RS0103775 or (KQG_RS0113155 or KQG_RS0114295 or KQG_RS0102770 or KQG_RS0107285 or KQG_RS0104535 or KQG_RS0111245 or KQG_RS0107280)

59. Glycerol Transport via Channel (GLYCt)
   Glycerol [cytosol] <-> Glycerol [extracellular space]
   Genes: KQG_RS0109145 or KQG_RS0102270

60. Glycyl-L-glutamine transport via ABC system (GLYGLNabc)
   ATP [cytosol] + Glycyl-L-glutamine [extracellular space] + H2O [cytosol] -> ADP [cytosol] + Glycyl-L-glutamine [cytosol] + H+ [cytosol] + phosphate [cytosol]
   Genes: KQG_RS0103780 or (KQG_RS0103770 or KQG_RS18215 or KQG_RS0116240) or KQG_RS0103775 or (KQG_RS0102770 or KQG_RS0114295 or KQG_RS0113155 or KQG_RS0104535 or KQG_RS0107285 or KQG_RS0107280 or KQG_RS0111245)

61. Glycyl-L-glutamate transport via ABC system (GLYGLUabc)
   ATP [cytosol] + Glycyl-L-glutamate [extracellular space] + H2O [cytosol] -> ADP [cytosol] + Glycyl-L-glutamate [cytosol] + H+ [cytosol] + phosphate [cytosol]
   Genes: KQG_RS0103780 or (KQG_RS18215 or KQG_RS0103770 or KQG_RS0116240) or KQG_RS0103775 or (KQG_RS0107280 or KQG_RS0111245 or KQG_RS0102770 or KQG_RS0114295 or KQG_RS0113155 or KQG_RS0104535 or KQG_RS0107285)

62. Transport of Glycylleucine by the Apical Pept1 Amino Acid Transporters (GLYLEUPEPT1tc)
   Glycylleucine [extracellular space] + H+ [extracellular space] -> Glycylleucine [cytosol] + H+ [cytosol]
   Genes: KQG_RS0103780 or (KQG_RS18215 or KQG_RS0103770 or KQG_RS0116240) or KQG_RS0103775 or (KQG_RS0111245 or KQG_RS0107280 or KQG_RS0113155 or KQG_RS0114295 or KQG_RS0102770 or KQG_RS0107285 or KQG_RS0104535)

63. Glycyl-L-methionine transport via ABC system (GLYMETabc)
   ATP [cytosol] + Glycyl-L-methionine [extracellular space] + H2O [cytosol] -> ADP [cytosol] + Glycyl-L-methionine [cytosol] + H+ [cytosol] + phosphate [cytosol]
   Genes: KQG_RS0103780 or (KQG_RS18215 or KQG_RS0103770 or KQG_RS0116240) or KQG_RS0103775 or (KQG_RS0113155 or KQG_RS0114295 or KQG_RS0102770 or KQG_RS0104535 or KQG_RS0107285 or KQG_RS0111245 or KQG_RS0107280)

64. Glycyl-L-phenylalanine transport via ABC system (GLYPHEabc)
   ATP [cytosol] + Glycylphenylalanine [extracellular space] + H2O [cytosol] -> ADP [cytosol] + Glycylphenylalanine [cytosol] + H+ [cytosol] + phosphate [cytosol]
   Genes: KQG_RS0103780 or (KQG_RS0116240 or KQG_RS18215 or KQG_RS0103770) or KQG_RS0103775 or (KQG_RS0111245 or KQG_RS0107280 or KQG_RS0107285 or KQG_RS0104535 or KQG_RS0113155 or KQG_RS0102770 or KQG_RS0114295)

65. Glycyl-L-proline transport via ABC system (GLYPROabc)
   ATP [cytosol] + Glycylproline [extracellular space] + H2O [cytosol] -> ADP [cytosol] + Glycylproline [cytosol] + H+ [cytosol] + phosphate [cytosol]
   Genes: KQG_RS0103780 or (KQG_RS18215 or KQG_RS0103770 or KQG_RS0116240) or KQG_RS0103775 or (KQG_RS0114295 or KQG_RS0102770 or KQG_RS0113155 or KQG_RS0107285 or KQG_RS0104535 or KQG_RS0107280 or KQG_RS0111245)

66. Glycyl-L-tyrosine transport via ABC system (GLYTYRabc)
   ATP [cytosol] + Glycyl-L-tyrosine [extracellular space] + H2O [cytosol] -> ADP [cytosol] + Glycyl-L-tyrosine [cytosol] + H+ [cytosol] + phosphate [cytosol]
   Genes: KQG_RS0103780 or (KQG_RS18215 or KQG_RS0103770 or KQG_RS0116240) or KQG_RS0103775 or (KQG_RS0114295 or KQG_RS0102770 or KQG_RS0113155 or KQG_RS0104535 or KQG_RS0107285 or KQG_RS0107280 or KQG_RS0111245)

67. H2O Transport via Diffusion (H2Ot)
   H2O [extracellular space] <-> H2O [cytosol]

68. h2s transport (diffusion) (H2St)
   Hydrogen sulfide [extracellular space] <-> Hydrogen sulfide [cytosol]

69. Heme transport via ABC system (HEMEti), EC 3.6.3.41
   ATP [cytosol] + H2O [cytosol] + Protoheme [extracellular space] -> ADP [cytosol] + H+ [cytosol] + Protoheme [cytosol] + phosphate [cytosol]

70. Mercury (Hg+2) ABC transporter (HG2abc)
   ATP [cytosol] + H2O [cytosol] + Hg2+ [cytosol] -> ADP [cytosol] + H+ [cytosol] + Hg2+ [extracellular space] + phosphate [cytosol]
   Genes: KQG_RS0111585 or KQG_RS0109850 or KQG_RS0116735 or KQG_RS0101405 or KQG_RS0112000 or KQG_RS0100115

71. L-histidine reversible transport via proton symport (HISt2r)
   H+ [extracellular space] + L-histidine [extracellular space] <-> H+ [cytosol] + L-histidine [cytosol]

72. Hypoxanthine Transport (HYXNt)
   Hypoxanthine [extracellular space] <-> Hypoxanthine [cytosol]
   Genes: KQG_RS0107015

73. L-isoleucine transport via ABC system (ILEabc)
   ATP [cytosol] + H2O [cytosol] + L-isoleucine [extracellular space] -> ADP [cytosol] + H+ [cytosol] + L-isoleucine [cytosol] + phosphate [cytosol]
   Genes: KQG_RS0115590 or KQG_RS0115570 or KQG_RS0115580 or KQG_RS0115585 or KQG_RS0115575

74. L-isoleucine reversible transport via proton symport (ILEt2r)
   H+ [extracellular space] + L-isoleucine [extracellular space] <-> H+ [cytosol] + L-isoleucine [cytosol]
   Genes: KQG_RS0115695

75. Lactose transport via PEP:Pyr PTS (LACpts), EC 2.8.3.1
   Lactose [extracellular space] + Phosphoenolpyruvate [cytosol] -> Lactose 6-phosphate [cytosol] + Pyruvate [cytosol]
   Genes: (KQG_RS0107525 or KQG_RS0107570) or (KQG_RS0107520 or KQG_RS0107560) or (KQG_RS0107570 or KQG_RS0107525)

76. L-leucine transport via ABC system (LEUabc)
   ATP [cytosol] + H2O [cytosol] + L-leucine [extracellular space] -> ADP [cytosol] + H+ [cytosol] + L-leucine [cytosol] + phosphate [cytosol]
   Genes: KQG_RS0115590 or KQG_RS0115570 or KQG_RS0115580 or KQG_RS0115585 or KQG_RS0115575

77. L-leucine reversible transport via proton symport (LEUt2r)
   H+ [extracellular space] + L-leucine [extracellular space] <-> H+ [cytosol] + L-leucine [cytosol]
   Genes: KQG_RS0115695

78. L-Lactate Reversible Transport via Proton Symport (L_LACt2r)
   H+ [extracellular space] + L-lactate [extracellular space] <-> H+ [cytosol] + L-lactate [cytosol]

79. maltohexaose transport via ABC system (MALTHXabc)
   ATP [cytosol] + H2O [cytosol] + Maltohexaose [extracellular space] -> ADP [cytosol] + H+ [cytosol] + Maltohexaose [cytosol] + phosphate [cytosol]
   Genes: KQG_RS0108305 or (KQG_RS0108310 or KQG_RS0114110) or KQG_RS0108300

80. Maltotriose transport via ABC system (MALTTRabc), EC 3.6.3
   ATP [cytosol] + H2O [cytosol] + maltotriose [extracellular space] -> ADP [cytosol] + H+ [cytosol] + maltotriose [cytosol] + phosphate [cytosol]
   Genes: KQG_RS0108305 and (KQG_RS0114110 or KQG_RS0108310) and unknown gene and KQG_RS0108300

81. maltose transport via ABC system (MALTabc), EC 3.6.3.19
   ATP [cytosol] + H2O [cytosol] + Maltose [extracellular space] -> ADP [cytosol] + H+ [cytosol] + Maltose [cytosol] + phosphate [cytosol]
   Genes: (KQG_RS0103810 and KQG_RS0103800 and KQG_RS0103805) or KQG_RS0117225 or (KQG_RS0108305 and (KQG_RS0108310 or KQG_RS0114110) and KQG_RS0108300)

82. maltose transport via PEP:Pyr PTS (MALTpts)
   Maltose [extracellular space] + Phosphoenolpyruvate [cytosol] -> Maltose 6-phosphate [cytosol] + Pyruvate [cytosol]
   Genes: unknown gene and KQG_RS0103640 and (KQG_RS0111745 or KQG_RS0117535) and (KQG_RS0111745 or KQG_RS0117535)

83. mannose transport via ABC transporter (MANabc)
   ATP [cytosol] + H2O [cytosol] + D-Mannose [extracellular space] -> ADP [cytosol] + H+ [cytosol] + D-Mannose [cytosol] + phosphate [cytosol]

84. D-mannose transport via PEP:Pyr PTS (MANpts)
   D-Mannose [extracellular space] + Phosphoenolpyruvate [cytosol] -> D-Mannose 6-phosphate [cytosol] + Pyruvate [cytosol]
   Genes: (KQG_RS0109390 or KQG_RS0104960 or KQG_RS0116775) or ((KQG_RS0104955 or KQG_RS0109385) and unknown gene and (KQG_RS0109380 or KQG_RS0104940) and (KQG_RS0104950 or KQG_RS0109380) and KQG_RS0103640)

85. L-methionyl-L-alanine transport via ABC system (METALAabc)
   ATP [cytosol] + H2O [cytosol] + L-methionyl-L-alanine [extracellular space] -> ADP [cytosol] + H+ [cytosol] + L-methionyl-L-alanine [cytosol] + phosphate [cytosol]
   Genes: KQG_RS0103780 or (KQG_RS0103770 or KQG_RS18215 or KQG_RS0116240) or KQG_RS0103775 or (KQG_RS0104535 or KQG_RS0107285 or KQG_RS0114295 or KQG_RS0102770 or KQG_RS0113155 or KQG_RS0107280 or KQG_RS0111245)

86. D-methionine transport via ABC system (METDabc)
   ATP [cytosol] + H2O [cytosol] + D-Methionine [extracellular space] -> ADP [cytosol] + H+ [cytosol] + D-Methionine [cytosol] + phosphate [cytosol]
   Genes: (KQG_RS0105610 or KQG_RS0104640 or KQG_RS0109650) and unknown gene and (KQG_RS0105615 or KQG_RS0104635)

87. L-methionine S-oxide transport via ABC system (METSOX1abc)
   ATP [cytosol] + H2O [cytosol] + L-Methionine Sulfoxide [extracellular space] -> ADP [cytosol] + H+ [cytosol] + L-Methionine Sulfoxide [cytosol] + phosphate [cytosol]
   Genes: (KQG_RS0105615 or KQG_RS0104635) and unknown gene and (KQG_RS0109650 or KQG_RS0104640 or KQG_RS0105610)

88. L-methionine R-oxide transport via ABC system (METSOX2abc)
   ATP [cytosol] + H2O [cytosol] + L-methionine-R-sulfoxide [extracellular space] -> ADP [cytosol] + H+ [cytosol] + L-methionine-R-sulfoxide [cytosol] + phosphate [cytosol]
   Genes: (KQG_RS0105615 or KQG_RS0104635) and unknown gene and (KQG_RS0109650 or KQG_RS0104640 or KQG_RS0105610)

89. L-methionine transport via ABC system (METabc)
   ATP [cytosol] + H2O [cytosol] + L-methionine [extracellular space] -> ADP [cytosol] + H+ [cytosol] + L-methionine [cytosol] + phosphate [cytosol]
   Genes: unknown gene and (KQG_RS0105610 or KQG_RS0104640 or KQG_RS0109650) and (KQG_RS0104635 or KQG_RS0105615)

90. mannitol transport via PEP:Pyr PTS (MNLpts)
   D-Mannitol [extracellular space] + Phosphoenolpyruvate [cytosol] -> D-Mannitol 1-phosphate [cytosol] + Pyruvate [cytosol]
   Genes: (KQG_RS0113860 or KQG_RS0113170) and (KQG_RS0113870 or KQG_RS0111430) and KQG_RS0103640 and (KQG_RS0113170 or KQG_RS0113860) and unknown gene

91. manganese transport via ABC system (MNabc), EC 3.6.3.35
   ATP [cytosol] + H2O [cytosol] + Mn2+ [extracellular space] -> ADP [cytosol] + H+ [cytosol] + Mn2+ [cytosol] + phosphate [cytosol]
   Genes: KQG_RS0112885 and KQG_RS0112880 and unknown gene and KQG_RS0112875

92. manganese transport in via proton symport (MNt2)
   H+ [extracellular space] + Mn2+ [extracellular space] -> H+ [cytosol] + Mn2+ [cytosol]
   Genes: KQG_RS0110385

93. Sodium Proton Antiporter (H:Na Is 1:1) (NAt3_1)
   H+ [extracellular space] + Sodium [cytosol] <-> H+ [cytosol] + Sodium [extracellular space]
   Genes: (KQG_RS0100965 or KQG_RS0107190 or KQG_RS0115075 or KQG_RS0116930) or ((KQG_RS0116930 or KQG_RS0115075 or KQG_RS0100965 or KQG_RS0107190) and unknown gene)

94. Transport of Ammonium ion (NH4tb), EC 3.2.1.18
   Ammonium [extracellular space] <-> Ammonium [cytosol]

95. NMN permease (NMNP)
   NMN [extracellular space] -> NMN [cytosol]

96. O2 transport in via diffusion (O2t5i)
   O2 [extracellular space] -> O2 [cytosol]

97. Octadecanoate transport via proton symport (OCDCAt2)
   H+ [extracellular space] + octadecanoate (n-C18:0) [extracellular space] -> H+ [cytosol] + octadecanoate (n-C18:0) [cytosol]

98. Lead (Pb+2) ABC transporter (PBt)
   ATP [cytosol] + H2O [cytosol] + Lead [cytosol] -> ADP [cytosol] + H+ [cytosol] + Lead [extracellular space] + phosphate [cytosol]
   Genes: KQG_RS0100115 or KQG_RS0109850 or KQG_RS0116735 or KQG_RS0101405 or KQG_RS0112000 or KQG_RS0111585

99. L-phenylalanine reversible transport via proton symport (PHEt2r)
   H+ [extracellular space] + L-phenylalanine [extracellular space] <-> H+ [cytosol] + L-phenylalanine [cytosol]

100. phosphate transport via ABC system (PIabc), EC 3.6.3.27
   ATP [cytosol] + H2O [cytosol] + phosphate [extracellular space] -> ADP [cytosol] + H+ [cytosol] + 2 phosphate [cytosol]
   Genes: (KQG_RS0106295 or KQG_RS0106290) and (KQG_RS0106315 or KQG_RS0106310) and KQG_RS0106300 and KQG_RS0106305

101. Pantothenate sodium symporter (PNTOt4)
   Sodium [extracellular space] + (R)-Pantothenate [extracellular space] -> Sodium [cytosol] + (R)-Pantothenate [cytosol]

102. L-proline transport via ABC system (PROabc)
   ATP [cytosol] + H2O [cytosol] + L-proline [extracellular space] -> ADP [cytosol] + H+ [cytosol] + phosphate [cytosol] + L-proline [cytosol]
   Genes: KQG_RS0105070

103. Putrescine-ABC transport (PTRCabc), EC 3.6.3.31
   ATP [cytosol] + H2O [cytosol] + Putrescine [extracellular space] -> ADP [cytosol] + H+ [cytosol] + phosphate [cytosol] + Putrescine [cytosol]
   Genes: (KQG_RS0107695 or KQG_RS0114000) and (KQG_RS0114005 or KQG_RS0107700) and unknown genes and (KQG_RS0114010 or KQG_RS0107710) and (KQG_RS0107705 or KQG_RS0113995) and unknown gene

104. Ubiquinone-8 uptake via ABC transporter (Q8abc)
   ATP [cytosol] + H2O [cytosol] + Ubiquinone-8 [extracellular space] -> ADP [cytosol] + H+ [cytosol] + phosphate [cytosol] + Ubiquinone-8 [cytosol]

105. riboflavin transport in via proton symport reversible (RIBFLVt2r)
   H+ [extracellular space] + Riboflavin [extracellular space] <-> H+ [cytosol] + Riboflavin [cytosol]
   Genes: KQG_RS0101835

106. salicin transport via PEP:Pyr PTS (SALCpts)
   Phosphoenolpyruvate [cytosol] + Salicin [extracellular space] -> Pyruvate [cytosol] + Salicin 6-phosphate [cytosol]
   Genes: KQG_RS0103640 and (KQG_RS17880 or KQG_RS0105455 or KQG_RS0109405 or KQG_RS0104925 or KQG_RS17740 or KQG_RS0109190 or KQG_RS0116220) and unknown gene and (KQG_RS0109190 or KQG_RS0116220 or KQG_RS0105455 or KQG_RS17880 or KQG_RS0109405 or KQG_RS0104925 or KQG_RS17740) and (KQG_RS0104925 or KQG_RS0109405 or KQG_RS17740 or KQG_RS0105455 or KQG_RS17880 or KQG_RS0116220 or KQG_RS0109190)

107. D sorbitol transport via PEPPyr PTS (SBTpts)
   Phosphoenolpyruvate [cytosol] + D-glucitol [extracellular space] -> Pyruvate [cytosol] + D-Sorbitol 6-phosphate [cytosol]
   Genes: KQG_RS0103640 and unknown genes

108. L-serine reversible transport via proton symport (SERt2r)
   H+ [extracellular space] + L-serine [extracellular space] <-> H+ [cytosol] + L-serine [cytosol]

109. Siroheme transport via ABC system (SHEMEabc)
   ATP [cytosol] + H2O [cytosol] + Siroheme [extracellular space] -> ADP [cytosol] + H+ [cytosol] + phosphate [cytosol] + Siroheme [cytosol]

110. sulfate transport in via proton symport (SO4t2)
   H+ [extracellular space] + sulfate [extracellular space] <-> H+ [cytosol] + sulfate [cytosol]
   Genes: KQG_RS0110450

111. spermidine transport via ABC system (SPMDabc), EC 3.6.3.31
   ATP [cytosol] + H2O [cytosol] + Spermidine [extracellular space] -> ADP [cytosol] + H+ [cytosol] + phosphate [cytosol] + Spermidine [cytosol]
   Genes: unknown gene and (KQG_RS0113995 or KQG_RS0107705) and unknown gene and (KQG_RS0107710 or KQG_RS0114010) and unknown gene and (KQG_RS0114005 or KQG_RS0107700) and (KQG_RS0107695 or KQG_RS0114000)

112. succinate transport via proton symport (SUCCt2r)
   H+ [extracellular space] + Succinate [extracellular space] <-> H+ [cytosol] + Succinate [cytosol]

113. sucrose transport via PEP:Pyr PTS (SUCpts), EC 2.7.1.69
   Phosphoenolpyruvate [cytosol] + Sucrose [extracellular space] -> Pyruvate [cytosol] + Sucrose 6-phosphate [cytosol]
   Genes: unknown gene and (KQG_RS0111600 or KQG_RS0101655) and KQG_RS0103640 and (KQG_RS0101655 or KQG_RS0111600)

114. Thiamine Transport in via Proton Antiport (THMt3)
   H+ [cytosol] + Thiamin [extracellular space] <-> H+ [extracellular space] + Thiamin [cytosol]

115. trehalose transport via PEP:Pyr PTS (TREpts), EC 2.7.1.69
   Phosphoenolpyruvate [cytosol] + Trehalose [extracellular space] -> Pyruvate [cytosol] + alpha,alpha-Trehalose 6-phosphate [cytosol]
   Genes: KQG_RS0103640 and KQG_RS0108615 and unknown gene and KQG_RS0108615

116. Tetradecanoate transport via proton symport (TTDCAt2)
   H+ [extracellular space] + tetradecanoate (n-C14:0) [extracellular space] -> H+ [cytosol] + tetradecanoate (n-C14:0) [cytosol]

117. L-tyrosine reversible transport via proton symport (TYRt2r)
   H+ [extracellular space] + L-tyrosine [extracellular space] <-> H+ [cytosol] + L-tyrosine [cytosol]

118. uracil transport in via proton symport (URAt2)
   H+ [extracellular space] + uracil [extracellular space] -> H+ [cytosol] + uracil [cytosol]
   Genes: KQG_RS0113615

119. Urea Transport via Facilitate Diffusion (UREAt)
   Urea [extracellular space] <-> Urea [cytosol]
   Genes: KQG_RS0104545

120. L-valine transport via ABC system (VALabc)
   ATP [cytosol] + H2O [cytosol] + L-valine [extracellular space] -> ADP [cytosol] + H+ [cytosol] + phosphate [cytosol] + L-valine [cytosol]
   Genes: KQG_RS0115590 or KQG_RS0115570 or KQG_RS0115580 or KQG_RS0115585 or KQG_RS0115575

121. L-valine reversible transport via proton symport (VALt2r)
   H+ [extracellular space] + L-valine [extracellular space] <-> H+ [cytosol] + L-valine [cytosol]
   Genes: KQG_RS0115695

122. xanthine transport in via proton symport (XANt2)
   H+ [extracellular space] + Xanthine [extracellular space] -> H+ [cytosol] + Xanthine [cytosol]
   Genes: KQG_RS0104190

123. zinc transport via ABC system (ZNabc), EC 3.6.3.5
   ATP [cytosol] + H2O [cytosol] + Zinc [extracellular space] -> ADP [cytosol] + H+ [cytosol] + phosphate [cytosol] + Zinc [cytosol]
   Genes: KQG_RS0114080 and KQG_RS0114075 and (KQG_RS0114070 or KQG_RS0115925)

124. Y+Lat2 Utilized Transport (r1667)
   L-arginine [extracellular space] + Ornithine [cytosol] <-> L-arginine [cytosol] + Ornithine [extracellular space]
   Genes: KQG_RS0104605 or KQG_RS0115660

125. Major Facilitator(MFS) TCDB:2.A.1.14.6 (r2137)
   Chloride [extracellular space] <-> Chloride [cytosol]
   Genes: KQG_RS0102200

126. 7-Aminoclonazepam transport, reversible, hypothetical reaction (t7ACZP)
   7-Aminoclonazepam [extracellular space] <-> 7-Aminoclonazepam [cytosol]

127. 7-Amino Nitrozepam transport, reversible, hypothetical reaction (tANZP)
   7-Amino Nitrozepam [extracellular space] <-> 7-Amino Nitrozepam [cytosol]

128. Chloramphenicol transport, reversible, hypothetical reaction (tCAP)
   Chloramphenicol [extracellular space] <-> Chloramphenicol [cytosol]

129. Clonazepam transport, reversible, hypothetical reaction (tCZP)
   Clonazepam [extracellular space] <-> Clonazepam [cytosol]

130. Nitrosochloramphenicol transport, reversible, hypothetical reaction (tNCAP)
   Nitrosochloramphenicol [extracellular space] <-> Nitrosochloramphenicol [cytosol]

131. Nitrazepam transport, reversible, hypothetical reaction (tNZP)
   Nitrazepam, Benzalin, Neozepam [extracellular space] <-> Nitrazepam, Benzalin, Neozepam [cytosol]

132. Copper transport via ABC system (Cuabc), EC 3.6.3.4
   ATP [cytosol] + Cu2+ [extracellular space] + H2O [cytosol] -> ADP [cytosol] + Cu2+ [cytosol] + H+ [cytosol] + phosphate [cytosol]
   Genes: KQG_RS0100115 or KQG_RS0112000 or KQG_RS0101405 or KQG_RS0109850 or KQG_RS0116735 or KQG_RS0111585

133. Copper export via ATPase (Cut1), EC 3.6.3, 3.6.3.4
   ATP [cytosol] + Cu2+ [cytosol] + H2O [cytosol] -> ADP [cytosol] + Cu2+ [extracellular space] + H+ [cytosol] + phosphate [cytosol]
   Genes: KQG_RS0101405 or KQG_RS0112000 or KQG_RS0109850 or KQG_RS0116735 or KQG_RS0100115 or KQG_RS0111585

134. H+/K+ Gastric/Non-Gastric P-ATPase And ABC ATPase (HKt), EC 3.6.3.10, 3.6.3.12
   ATP [cytosol] + H2O [cytosol] + potassium [extracellular space] -> ADP [cytosol] + H+ [extracellular space] + potassium [cytosol] + phosphate [cytosol]
   Genes: KQG_RS0101365 or KQG_RS0101360 or KQG_RS0101370

135. potassium transport via uniport reversible (facilitated diffusion) (Kt1r)
   potassium [extracellular space] <-> potassium [cytosol]

136. potassium proton antiporter irreversible (Kt3)
   H+ [extracellular space] + potassium [cytosol] -> H+ [cytosol] + potassium [extracellular space]
   Genes: (KQG_RS0103615 or KQG_RS0110010) or KQG_RS0103415

137. magnesium transport via ABC system (MG2abc), EC 3.6.3.2
   ATP [cytosol] + H2O [cytosol] + magnesium [extracellular space] -> ADP [cytosol] + H+ [cytosol] + magnesium [cytosol] + phosphate [cytosol]

138. magnesium transport in/out via permease (no H+) (MGt5)
   magnesium [cytosol] <-> magnesium [extracellular space]
   Genes: KQG_RS0108215 or KQG_RS0114975 or KQG_RS0109365

139. D-ribose transport out via ABC system (RIBABCte)
   ATP [cytosol] + H2O [cytosol] + D-ribose [cytosol] -> ADP [cytosol] + H+ [cytosol] + phosphate [cytosol] + D-ribose [extracellular space]
   Genes: KQG_RS0105550 and KQG_RS0105560 and KQG_RS0105555 and KQG_RS0105545

140. D-ribose transport via ABC system (RIBabc), EC 3.6.3.17
   ATP [cytosol] + H2O [cytosol] + D-ribose [extracellular space] -> ADP [cytosol] + H+ [cytosol] + phosphate [cytosol] + D-ribose [cytosol]
   Genes: KQG_RS0105545 and KQG_RS0105555 and KQG_RS0105560 and KQG_RS0105550

Genes: KQG_RS0103640, KQG_RS0102265, KQG_RS0111765, KQG_RS0110060, KQG_RS0103780, KQG_RS0116240, KQG_RS0103770, KQG_RS18215, KQG_RS0103775, KQG_RS0104535, KQG_RS0107285, KQG_RS0113155, KQG_RS0102770, KQG_RS0114295, KQG_RS0111245, KQG_RS0107280, KQG_RS0101500, KQG_RS0116220, KQG_RS0109190, KQG_RS17740, KQG_RS0104925, KQG_RS0109405, KQG_RS17880, KQG_RS0105455, KQG_RS0103810, KQG_RS0103800, KQG_RS0103805, KQG_RS0117225, KQG_RS0100075, KQG_RS0105075, KQG_RS0100070, KQG_RS0112715, KQG_RS0100115, KQG_RS0112000, KQG_RS0101405, KQG_RS0116735, KQG_RS0109850, KQG_RS0111585, KQG_RS0112860, KQG_RS0112615, KQG_RS0105045, KQG_RS0108285, KQG_RS0101270, KQG_RS0111720, KQG_RS0109450, KQG_RS0101480, KQG_RS0116580, KQG_RS0106615, KQG_RS0110110, KQG_RS0109660, KQG_RS0110125, KQG_RS0116460, KQG_RS0116095, KQG_RS0109825, KQG_RS0103325, KQG_RS0105690, KQG_RS0110100, KQG_RS0101290, KQG_RS0106635, KQG_RS0106630, KQG_RS0112610, KQG_RS0106625, KQG_RS0105685, KQG_RS0101490, KQG_RS0106620, KQG_RS0110105, KQG_RS0112855, KQG_RS0100210, KQG_RS0100215, KQG_RS0100205, KQG_RS0100220, KQG_RS0109365, KQG_RS0114975, KQG_RS0108215, 1087479.3.1095_23.peg, 1087479.3.1096_24.peg, 1087479.3.1097_25.peg, KQG_RS0105545, KQG_RS0105555, KQG_RS0105560, KQG_RS0105550, KQG_RS0114260, KQG_RS0113025, KQG_RS0102785, KQG_RS0102795, KQG_RS0113695, KQG_RS0110215, KQG_RS0105330, KQG_RS0110135, KQG_RS0111020, KQG_RS0110045, KQG_RS0110040, KQG_RS0115865, KQG_RS0117535, KQG_RS0111745, KQG_RS0115810, KQG_RS0105090, KQG_RS0117465, KQG_RS0102295, KQG_RS0104225, KQG_RS0105070, KQG_RS0110065, KQG_RS0110080, KQG_RS0110075, KQG_RS0110070, KQG_RS0109145, KQG_RS0102270, KQG_RS0101365, KQG_RS0101360, KQG_RS0101370, KQG_RS0107015, KQG_RS0115590, KQG_RS0115570, KQG_RS0115580, KQG_RS0115585, KQG_RS0115575, KQG_RS0115695, KQG_RS0103615, KQG_RS0110010, KQG_RS0103415, KQG_RS0107525, KQG_RS0107570, KQG_RS0107520, KQG_RS0107560, KQG_RS0108305, KQG_RS0108310, KQG_RS0114110, KQG_RS0108300, KQG_RS0109390, KQG_RS0104960, KQG_RS0116775, KQG_RS0104955, KQG_RS0109385, KQG_RS0109380, KQG_RS0104940, KQG_RS0104950, KQG_RS0105610, KQG_RS0104640, KQG_RS0109650, KQG_RS0105615, KQG_RS0104635, KQG_RS0113860, KQG_RS0113170, KQG_RS0113870, KQG_RS0111430, KQG_RS0112885, KQG_RS0112880, KQG_RS0112875, KQG_RS0110385, KQG_RS0100965, KQG_RS0107190, KQG_RS0115075, KQG_RS0116930, KQG_RS0106295, KQG_RS0106290, KQG_RS0106315, KQG_RS0106310, KQG_RS0106300, KQG_RS0106305, KQG_RS0107695, KQG_RS0114000, KQG_RS0114005, KQG_RS0107700, KQG_RS0114010, KQG_RS0107710, KQG_RS0107705, KQG_RS0113995, KQG_RS0101835, KQG_RS0110450, KQG_RS0111600, KQG_RS0101655, KQG_RS0108615, KQG_RS0113615, KQG_RS0104545, KQG_RS0104190, KQG_RS0114080, KQG_RS0114075, KQG_RS0114070, KQG_RS0115925, KQG_RS0104605, KQG_RS0115660, KQG_RS0102200